# gene01346-v1.0-hybrid targets

Organism: Fragaria vesca
Source: PlantRegMap
Method: promoter scan with the factor's binding motif, no further support

Genes with the motif in their promoter (462):
gene22184-v1.0-hybrid, gene18278-v1.0-hybrid, gene01442-v1.0-hybrid, gene06788-v1.0-hybrid, gene21457-v1.0-hybrid, gene11173-v1.0-hybrid, gene24775-v1.0-hybrid, gene01869-v1.0-hybrid, gene10958-v1.0-hybrid, gene11763-v1.0-hybrid, gene25450-v1.0-hybrid, gene17541-v1.0-hybrid, gene34252-v1.0-hybrid, gene14973-v1.0-hybrid, gene34005-v1.0-hybrid, gene07935-v1.0-hybrid, gene30858-v1.0-hybrid, gene33853-v1.0-hybrid, gene04782-v1.0-hybrid, gene19994-v1.0-hybrid, gene32206-v1.0-hybrid, gene09235-v1.0-hybrid, gene15337-v1.0-hybrid, gene12635-v1.0-hybrid, gene08550-v1.0-hybrid,
gene29440-v1.0-hybrid, gene25888-v1.0-hybrid, gene28179-v1.0-hybrid, gene29795-v1.0-hybrid, gene19082-v1.0-hybrid, gene03330-v1.0-hybrid, gene12683-v1.0-hybrid, gene06546-v1.0-hybrid, gene26634-v1.0-hybrid, gene30231-v1.0-hybrid, gene34399-v1.0-hybrid, gene14274-v1.0-hybrid, gene20141-v1.0-hybrid, gene10226-v1.0-hybrid, gene16487-v1.0-hybrid, gene05614-v1.0-hybrid, gene30449-v1.0-hybrid, gene23228-v1.0-hybrid, gene06692-v1.0-hybrid, gene21624-v1.0-hybrid, gene21332-v1.0-hybrid, gene23980-v1.0-hybrid, gene13620-v1.0-hybrid, gene00583-v1.0-hybrid, gene26133-v1.0-hybrid,
gene28053-v1.0-hybrid, gene26879-v1.0-hybrid, gene21344-v1.0-hybrid, gene01229-v1.0-hybrid, gene22421-v1.0-hybrid, gene00769-v1.0-hybrid, gene20738-v1.0-hybrid, gene18853-v1.0-hybrid, gene17524-v1.0-hybrid, gene24893-v1.0-hybrid, gene25063-v1.0-hybrid, gene24412-v1.0-hybrid, gene04567-v1.0-hybrid, gene11632-v1.0-hybrid, gene23788-v1.0-hybrid, gene32324-v1.0-hybrid, gene08603-v1.0-hybrid, gene02066-v1.0-hybrid, gene02387-v1.0-hybrid, gene34734-v1.0-hybrid, gene28927-v1.0-hybrid, gene12454-v1.0-hybrid, gene05273-v1.0-hybrid, gene19907-v1.0-hybrid, gene06030-v1.0-hybrid,
gene13007-v1.0-hybrid, gene22240-v1.0-hybrid, gene19766-v1.0-hybrid, gene03264-v1.0-hybrid, gene14781-v1.0-hybrid, gene20976-v1.0-hybrid, gene08245-v1.0-hybrid, gene19953-v1.0-hybrid, gene32176-v1.0-hybrid, gene09386-v1.0-hybrid, gene10626-v1.0-hybrid, gene12308-v1.0-hybrid, gene22488-v1.0-hybrid, gene10329-v1.0-hybrid, gene14105-v1.0-hybrid, gene30803-v1.0-hybrid, gene16319-v1.0-hybrid, gene34974-v1.0-hybrid, gene17593-v1.0-hybrid, gene02190-v1.0-hybrid, gene17699-v1.0-hybrid, gene03873-v1.0-hybrid, gene18215-v1.0-hybrid, gene01961-v1.0-hybrid, gene22237-v1.0-hybrid,
gene09854-v1.0-hybrid, gene13568-v1.0-hybrid, gene14509-v1.0-hybrid, gene24603-v1.0-hybrid, gene23136-v1.0-hybrid, gene14303-v1.0-hybrid, gene24401-v1.0-hybrid, gene30252-v1.0-hybrid, gene11969-v1.0-hybrid, gene25716-v1.0-hybrid, gene32405-v1.0-hybrid, gene32071-v1.0-hybrid, gene08531-v1.0-hybrid, gene18804-v1.0-hybrid, gene08398-v1.0-hybrid, gene15597-v1.0-hybrid, gene27624-v1.0-hybrid, gene01934-v1.0-hybrid, gene30971-v1.0-hybrid, gene02570-v1.0-hybrid, gene26388-v1.0-hybrid, gene02067-v1.0-hybrid, gene14126-v1.0-hybrid, gene32160-v1.0-hybrid, gene02776-v1.0-hybrid,
gene18271-v1.0-hybrid, gene18098-v1.0-hybrid, gene23478-v1.0-hybrid, gene15986-v1.0-hybrid, gene22119-v1.0-hybrid, gene20185-v1.0-hybrid, gene15171-v1.0-hybrid, gene25116-v1.0-hybrid, gene06584-v1.0-hybrid, gene22474-v1.0-hybrid, gene11113-v1.0-hybrid, gene03168-v1.0-hybrid, gene24443-v1.0-hybrid, gene05784-v1.0-hybrid, gene32214-v1.0-hybrid, gene20918-v1.0-hybrid, gene18191-v1.0-hybrid, gene22307-v1.0-hybrid, gene16611-v1.0-hybrid, gene26633-v1.0-hybrid, gene10358-v1.0-hybrid, gene25649-v1.0-hybrid, gene17322-v1.0-hybrid, gene14141-v1.0-hybrid, gene11469-v1.0-hybrid,
gene00226-v1.0-hybrid, gene15674-v1.0-hybrid, gene08682-v1.0-hybrid, gene15939-v1.0-hybrid, gene02696-v1.0-hybrid, gene14302-v1.0-hybrid, gene24778-v1.0-hybrid, gene27790-v1.0-hybrid, gene13271-v1.0-hybrid, gene03163-v1.0-hybrid, gene19081-v1.0-hybrid, gene00754-v1.0-hybrid, gene00623-v1.0-hybrid, gene13207-v1.0-hybrid, gene29735-v1.0-hybrid, gene30159-v1.0-hybrid, gene11138-v1.0-hybrid, gene23354-v1.0-hybrid, gene09382-v1.0-hybrid, gene16231-v1.0-hybrid, gene28459-v1.0-hybrid, gene29894-v1.0-hybrid, gene01618-v1.0-hybrid, gene12089-v1.0-hybrid, gene12886-v1.0-hybrid,
gene27711-v1.0-hybrid, gene20067-v1.0-hybrid, gene05098-v1.0-hybrid, gene24894-v1.0-hybrid, gene03809-v1.0-hybrid, gene16148-v1.0-hybrid, gene04356-v1.0-hybrid, gene28009-v1.0-hybrid, gene19612-v1.0-hybrid, gene20655-v1.0-hybrid, gene00637-v1.0-hybrid, gene28443-v1.0-hybrid, gene26291-v1.0-hybrid, gene14614-v1.0-hybrid, gene22100-v1.0-hybrid, gene06092-v1.0-hybrid, gene08953-v1.0-hybrid, gene14883-v1.0-hybrid, gene09022-v1.0-hybrid, gene03798-v1.0-hybrid, gene16237-v1.0-hybrid, gene29194-v1.0-hybrid, gene29016-v1.0-hybrid, gene13504-v1.0-hybrid, gene29127-v1.0-hybrid,
gene12077-v1.0-hybrid, gene22239-v1.0-hybrid, gene11109-v1.0-hybrid, gene31637-v1.0-hybrid, gene16807-v1.0-hybrid, gene04337-v1.0-hybrid, gene09023-v1.0-hybrid, gene27963-v1.0-hybrid, gene18356-v1.0-hybrid, gene23657-v1.0-hybrid, gene25717-v1.0-hybrid, gene25773-v1.0-hybrid, gene33951-v1.0-hybrid, gene16338-v1.0-hybrid, gene28772-v1.0-hybrid, gene02148-v1.0-hybrid, gene15066-v1.0-hybrid, gene26024-v1.0-hybrid, gene02614-v1.0-hybrid, gene16726-v1.0-hybrid, gene21632-v1.0-hybrid, gene34766-v1.0-hybrid, gene05637-v1.0-hybrid, gene08841-v1.0-hybrid, gene18079-v1.0-hybrid,
gene06564-v1.0-hybrid, gene25256-v1.0-hybrid, gene06681-v1.0-hybrid, gene08924-v1.0-hybrid, gene00871-v1.0-hybrid, gene10077-v1.0-hybrid, gene17321-v1.0-hybrid, gene09480-v1.0-hybrid, gene08702-v1.0-hybrid, gene27479-v1.0-hybrid, gene07711-v1.0-hybrid, gene30710-v1.0-hybrid, gene32350-v1.0-hybrid, gene12634-v1.0-hybrid, gene20986-v1.0-hybrid, gene12660-v1.0-hybrid, gene00405-v1.0-hybrid, gene14081-v1.0-hybrid, gene34264-v1.0-hybrid, gene12916-v1.0-hybrid, gene21448-v1.0-hybrid, gene27221-v1.0-hybrid, gene32506-v1.0-hybrid, gene12836-v1.0-hybrid, gene10096-v1.0-hybrid,
gene13205-v1.0-hybrid, gene05408-v1.0-hybrid, gene01986-v1.0-hybrid, gene20979-v1.0-hybrid, gene01440-v1.0-hybrid, gene08845-v1.0-hybrid, gene28903-v1.0-hybrid, gene29654-v1.0-hybrid, gene11140-v1.0-hybrid, gene26151-v1.0-hybrid, gene16397-v1.0-hybrid, gene13545-v1.0-hybrid, gene02605-v1.0-hybrid, gene02593-v1.0-hybrid, gene11012-v1.0-hybrid, gene27326-v1.0-hybrid, gene11706-v1.0-hybrid, gene17881-v1.0-hybrid, gene31306-v1.0-hybrid, gene08574-v1.0-hybrid, gene29399-v1.0-hybrid, gene29886-v1.0-hybrid, gene25338-v1.0-hybrid, gene03759-v1.0-hybrid, gene07452-v1.0-hybrid,
gene15022-v1.0-hybrid, gene23319-v1.0-hybrid, gene34483-v1.0-hybrid, gene10960-v1.0-hybrid, gene06028-v1.0-hybrid, gene15902-v1.0-hybrid, gene11110-v1.0-hybrid, gene12022-v1.0-hybrid, gene11750-v1.0-hybrid, gene26401-v1.0-hybrid, gene11141-v1.0-hybrid, gene15203-v1.0-hybrid, gene01224-v1.0-hybrid, gene17950-v1.0-hybrid, gene12541-v1.0-hybrid, gene24793-v1.0-hybrid, gene29995-v1.0-hybrid, gene27934-v1.0-hybrid, gene27179-v1.0-hybrid, gene25434-v1.0-hybrid, gene25350-v1.0-hybrid, gene24828-v1.0-hybrid, gene10924-v1.0-hybrid, gene30146-v1.0-hybrid, gene16232-v1.0-hybrid,
gene07068-v1.0-hybrid, gene10192-v1.0-hybrid, gene14780-v1.0-hybrid, gene13801-v1.0-hybrid, gene10769-v1.0-hybrid, gene18595-v1.0-hybrid, gene24068-v1.0-hybrid, gene24779-v1.0-hybrid, gene15344-v1.0-hybrid, gene01090-v1.0-hybrid, gene18807-v1.0-hybrid, gene12738-v1.0-hybrid, gene10128-v1.0-hybrid, gene19601-v1.0-hybrid, gene24578-v1.0-hybrid, gene30392-v1.0-hybrid, gene11400-v1.0-hybrid, gene16416-v1.0-hybrid, gene12787-v1.0-hybrid, gene19952-v1.0-hybrid, gene25339-v1.0-hybrid, gene12833-v1.0-hybrid, gene28498-v1.0-hybrid, gene29994-v1.0-hybrid, gene02129-v1.0-hybrid,
gene30145-v1.0-hybrid, gene29769-v1.0-hybrid, gene14770-v1.0-hybrid, gene11111-v1.0-hybrid, gene10391-v1.0-hybrid, gene21110-v1.0-hybrid, gene03597-v1.0-hybrid, gene06390-v1.0-hybrid, gene11146-v1.0-hybrid, gene29345-v1.0-hybrid, gene07939-v1.0-hybrid, gene24802-v1.0-hybrid, gene09614-v1.0-hybrid, gene20180-v1.0-hybrid, gene21331-v1.0-hybrid, gene10619-v1.0-hybrid, gene22920-v1.0-hybrid, gene29045-v1.0-hybrid, gene01441-v1.0-hybrid, gene11996-v1.0-hybrid, gene25406-v1.0-hybrid, gene00683-v1.0-hybrid, gene13611-v1.0-hybrid, gene27962-v1.0-hybrid, gene11631-v1.0-hybrid,
gene23490-v1.0-hybrid, gene05089-v1.0-hybrid, gene20601-v1.0-hybrid, gene27665-v1.0-hybrid, gene28560-v1.0-hybrid, gene18511-v1.0-hybrid, gene26389-v1.0-hybrid, gene30822-v1.0-hybrid, gene10620-v1.0-hybrid, gene25997-v1.0-hybrid, gene12915-v1.0-hybrid, gene22181-v1.0-hybrid, gene22679-v1.0-hybrid, gene06921-v1.0-hybrid, gene11705-v1.0-hybrid, gene24478-v1.0-hybrid, gene02383-v1.0-hybrid, gene17065-v1.0-hybrid, gene12786-v1.0-hybrid, gene11065-v1.0-hybrid, gene20472-v1.0-hybrid, gene21692-v1.0-hybrid, gene27267-v1.0-hybrid, gene12755-v1.0-hybrid, gene07531-v1.0-hybrid,
gene20273-v1.0-hybrid, gene07980-v1.0-hybrid, gene26096-v1.0-hybrid, gene30783-v1.0-hybrid, gene16701-v1.0-hybrid, gene10915-v1.0-hybrid, gene22501-v1.0-hybrid, gene03885-v1.0-hybrid, gene17287-v1.0-hybrid, gene12630-v1.0-hybrid, gene28703-v1.0-hybrid, gene12788-v1.0-hybrid, gene03646-v1.0-hybrid, gene10359-v1.0-hybrid, gene05736-v1.0-hybrid, gene05496-v1.0-hybrid, gene15350-v1.0-hybrid, gene02526-v1.0-hybrid, gene15656-v1.0-hybrid, gene05923-v1.0-hybrid, gene25998-v1.0-hybrid, gene26222-v1.0-hybrid, gene21224-v1.0-hybrid, gene14599-v1.0-hybrid, gene26507-v1.0-hybrid,
gene32504-v1.0-hybrid, gene18203-v1.0-hybrid, gene01933-v1.0-hybrid, gene14887-v1.0-hybrid, gene13012-v1.0-hybrid, gene14798-v1.0-hybrid, gene11995-v1.0-hybrid, gene29733-v1.0-hybrid, gene21353-v1.0-hybrid, gene11013-v1.0-hybrid, gene09156-v1.0-hybrid, gene10127-v1.0-hybrid, gene00311-v1.0-hybrid, gene02557-v1.0-hybrid, gene34183-v1.0-hybrid, gene24439-v1.0-hybrid, gene27059-v1.0-hybrid, gene16318-v1.0-hybrid, gene28156-v1.0-hybrid, gene12018-v1.0-hybrid, gene02189-v1.0-hybrid, gene14716-v1.0-hybrid, gene23703-v1.0-hybrid, gene06493-v1.0-hybrid, gene18212-v1.0-hybrid,
gene03445-v1.0-hybrid, gene26642-v1.0-hybrid, gene17946-v1.0-hybrid, gene27933-v1.0-hybrid, gene09710-v1.0-hybrid, gene26397-v1.0-hybrid, gene16517-v1.0-hybrid, gene27320-v1.0-hybrid, gene27623-v1.0-hybrid, gene29431-v1.0-hybrid, gene00141-v1.0-hybrid, gene21681-v1.0-hybrid, gene27494-v1.0-hybrid, gene01881-v1.0-hybrid, gene16076-v1.0-hybrid, gene28306-v1.0-hybrid, gene00401-v1.0-hybrid, gene10418-v1.0-hybrid, gene13250-v1.0-hybrid, gene05340-v1.0-hybrid, gene18354-v1.0-hybrid, gene18850-v1.0-hybrid, gene17400-v1.0-hybrid, gene21641-v1.0-hybrid, gene12731-v1.0-hybrid,
gene03446-v1.0-hybrid, gene08615-v1.0-hybrid, gene17284-v1.0-hybrid, gene35186-v1.0-hybrid, gene10718-v1.0-hybrid, gene04991-v1.0-hybrid, gene32474-v1.0-hybrid, gene05274-v1.0-hybrid, gene05924-v1.0-hybrid, gene14587-v1.0-hybrid, gene12629-v1.0-hybrid, gene31602-v1.0-hybrid
